Organism: Quercus lobata
Source: MapMan bin assignment (PLAZA 5.0)

Electron supply (10):
CBR, LOC115958086, LOC115960958, LOC115962301, LOC115979053, LOC115982711, LOC115987449, QL02p002832, QL04p050360, QL06p024306

Delta-9 stearoyl-ACP desaturase (10):
- LOC115964188 (stearoyl-[acyl-carrier-protein] 9-desaturase, chloroplastic-like)
- QL10p056167
- QL10p056189
- QL10p056203
- LOC115962539 (stearoyl-[acyl-carrier-protein] 9-desaturase, chloroplastic-like)
- FTM1 (Plant stearoyl-acyl-carrier-protein desaturase family protein)
- QL02p083604
- LOC115963403 (stearoyl-[acyl-carrier-protein] 9-desaturase, chloroplastic)
- QL10p056066
- LOC115963738 (stearoyl-[acyl-carrier-protein] 9-desaturase, chloroplastic-like)

Delta-12/delta-15 desaturase (7):
FAD6 FAD8 LOC115952674 LOC115977653 LOC115989685 QL10p051342 QL10p051564

Trans-delta-3-hexadecenoic phosphatidylglycerol desaturase (5):
QL08p011634, QL09p032903, QL08p011429, LOC115956364, QL08p011649

Delta-7/delta-9 desaturase (4):
LOC115988903, LOC115988904, LOC115988905, LOC115988909

MapMan bin: Lipid metabolism > fatty acid biosynthesis > fatty acid desaturation
Identifier: 5.1.7
Parent bin: Lipid metabolism > fatty acid biosynthesis
Child terms with annotated genes: Lipid metabolism > fatty acid biosynthesis > fatty acid desaturation > electron supply (10); Lipid metabolism > fatty acid biosynthesis > fatty acid desaturation > delta-9 stearoyl-ACP desaturase (10); Lipid metabolism > fatty acid biosynthesis > fatty acid desaturation > delta-12/delta-15 fatty acid desaturase (FAD2/3/6-8) (7); Lipid metabolism > fatty acid biosynthesis > fatty acid desaturation > trans-delta-3-hexadecenoic acid phosphatidylglycerol desaturase (FAD4) (5); Lipid metabolism > fatty acid biosynthesis > fatty acid desaturation > delta-7/delta-9 fatty acid desaturase (FAD5/ADS) (4)
